Pathway: Terpenoid backbone biosynthesis - Vibrio campbellii ATCC BAA-1116
KEGG pathway vha00900
Organism: Vibrio campbellii ATCC BAA-1116 (Prokaryotes > Bacteria > other Gammaproteobacteria > Vibrio)
The steps and any description are KEGG's general ones. This genome's genes are matched to them by orthology.
Class: Metabolism > Metabolism of terpenoids and polyketides

Terpenoids, also known as isoprenoids, are a large class of natural products consisting of isoprene (C5) units. There are two biosynthetic pathways, the mevalonate pathway and the non-mevalonate pathway or the MEP/DOXP pathway, for the terpenoid building blocks: isopentenyl diphosphate (IPP) and dimethylallyl diphosphate (DMAPP). The action of prenyltransferases then generates higher-order building blocks: geranyl diphosphate (GPP), farsenyl diphosphate (FPP), and geranylgeranyl diphosphate (GGPP), which are the precursors of monoterpenoids (C10), sesquiterpenoids (C15), and diterpenoids (C20), respectively. Condensation of these building blocks gives rise to the precursors of sterols (C30) and carotenoids (C40). The MEP/DOXP pathway is absent in higher animals and fungi, but in green plants the MEP/DOXP and mevalonate pathways co-exist in separate cellular compartments. The MEP/DOXP pathway, operating in the plastids, is responsible for the formation of essential oil monoterpenes and linalyl acetate, some sesquiterpenes, diterpenes, and carotenoids and phytol. The mevalonate pathway, operating in the cytosol, gives rise to triterpenes, sterols, and most sesquiterpenes.

C5 isoprenoid biosynthesis, non-mevalonate pathway (module M00096, complete in this genome)
(1) D-Glyceraldehyde 3-phosphate + Pyruvate <=> 1-Deoxy-D-xylulose 5-phosphate. Pyruvate + D-Glyceraldehyde 3-phosphate <=> 1-Deoxy-D-xylulose 5-phosphate + CO2 (R05636, EC 2.2.1.7). Catalysed by 1-deoxy-D-xylulose-5-phosphate synthase: VIBHAR_01173.
(2) 1-Deoxy-D-xylulose 5-phosphate => 2-C-Methyl-D-erythritol 4-phosphate. 2-C-Methyl-D-erythritol 4-phosphate + NADP+ <=> 1-Deoxy-D-xylulose 5-phosphate + NADPH + H+ (R05688, EC 1.1.1.267). Catalysed by 1-deoxy-D-xylulose-5-phosphate reductoisomerase: VIBHAR_03231.
(3) 2-C-Methyl-D-erythritol 4-phosphate => 4-(Cytidine 5'-diphospho)-2-C-methyl-D-erythritol. 2-C-Methyl-D-erythritol 4-phosphate + CTP <=> 4-(Cytidine 5'-diphospho)-2-C-methyl-D-erythritol + Diphosphate (R05633, EC 2.7.7.60). Catalysed by 2-C-methyl-D-erythritol 4-phosphate cytidylyltransferase: VIBHAR_03523.
(4) 4-(Cytidine 5'-diphospho)-2-C-methyl-D-erythritol => 2-Phospho-4-(cytidine 5'-diphospho)-2-C-methyl-D-erythritol. 4-(Cytidine 5'-diphospho)-2-C-methyl-D-erythritol + ATP <=> 2-Phospho-4-(cytidine 5'-diphospho)-2-C-methyl-D-erythritol + ADP (R05634, EC 2.7.1.148). Catalysed by 4-diphosphocytidyl-2-C-methyl-D-erythritol kinase: VIBHAR_01247.
(5) 2-Phospho-4-(cytidine 5'-diphospho)-2-C-methyl-D-erythritol => 2-C-Methyl-D-erythritol 2,4-cyclodiphosphate. 2-Phospho-4-(cytidine 5'-diphospho)-2-C-methyl-D-erythritol <=> 2-C-Methyl-D-erythritol 2,4-cyclodiphosphate + CMP (R05637, EC 4.6.1.12). Catalysed by 2-C-methyl-D-erythritol 2,4-cyclodiphosphate synthase: VIBHAR_03522.
(6) 2-C-Methyl-D-erythritol 2,4-cyclodiphosphate => 1-Hydroxy-2-methyl-2-butenyl 4-diphosphate. 2-C-Methyl-D-erythritol 2,4-cyclodiphosphate + 2 Reduced ferredoxin <=> 1-Hydroxy-2-methyl-2-butenyl 4-diphosphate + H2O + 2 Oxidized ferredoxin (R08689, EC 1.17.7.1). Catalysed by (E)-4-hydroxy-3-methylbut-2-enyl-diphosphate synthase: VIBHAR_01067. Alternatively: 1-Hydroxy-2-methyl-2-butenyl 4-diphosphate + H2O + Oxidized flavodoxin <=> 2-C-Methyl-D-erythritol 2,4-cyclodiphosphate + Reduced flavodoxin (R10859, EC 1.17.7.3). Catalysed by (E)-4-hydroxy-3-methylbut-2-enyl-diphosphate synthase: VIBHAR_01067.
(7) 1-Hydroxy-2-methyl-2-butenyl 4-diphosphate => Isopentenyl diphosphate. 1-Hydroxy-2-methyl-2-butenyl 4-diphosphate + 2 Reduced ferredoxin + 2 H+ <=> Isopentenyl diphosphate + 2 Oxidized ferredoxin + H2O (R05884, EC 1.17.7.4). Catalysed by 4-hydroxy-3-methylbut-2-en-1-yl diphosphate reductase: VIBHAR_00983.
(8) Isopentenyl diphosphate <=> Dimethylallyl diphosphate (R01123, EC 5.3.3.2). Catalysed by isopentenyl-diphosphate Delta-isomerase: VIBHAR_04924.

C10-C20 isoprenoid biosynthesis, bacteria (module M00364, complete in this genome)
(1) Dimethylallyl diphosphate + Isopentenyl diphosphate => Geranyl diphosphate. Dimethylallyl diphosphate + Isopentenyl diphosphate <=> Diphosphate + Geranyl diphosphate (R01658, EC 2.5.1.1). Catalysed by farnesyl diphosphate synthase: VIBHAR_01174; geranylgeranyl diphosphate synthase, type I: VIBHAR_02161.
(2) Geranyl diphosphate + Isopentenyl diphosphate => trans,trans-Farnesyl diphosphate. Geranyl diphosphate + Isopentenyl diphosphate <=> Diphosphate + trans,trans-Farnesyl diphosphate (R02003, EC 2.5.1.10). Catalysed by farnesyl diphosphate synthase: VIBHAR_01174; geranylgeranyl diphosphate synthase, type I: VIBHAR_02161.
(3) trans,trans-Farnesyl diphosphate + Isopentenyl diphosphate => Geranylgeranyl diphosphate. trans,trans-Farnesyl diphosphate + Isopentenyl diphosphate <=> Diphosphate + Geranylgeranyl diphosphate (R02061, EC 2.5.1.29). Catalysed by geranylgeranyl diphosphate synthase, type I: VIBHAR_02161.

Further reactions
* Acetyl-CoA <=> Acetoacetyl-CoA. 2 Acetyl-CoA <=> CoA + Acetoacetyl-CoA (R00238, EC 2.3.1.9). Catalysed by acetyl-CoA C-acetyltransferase: VIBHAR_01631, VIBHAR_05366, VIBHAR_05482.
* (S)-3-Hydroxy-3-methylglutaryl-CoA => (R)-Mevalonate. (R)-Mevalonate + CoA + 2 NADP+ <=> (S)-3-Hydroxy-3-methylglutaryl-CoA + 2 NADPH + 2 H+ (R02082, EC 1.1.1.34). Catalysed by hydroxymethylglutaryl-CoA reductase (NADPH): VIBHAR_05704.
* trans-Anhydromevalonate 5-phosphate => Isopentenyl phosphate. trans-Anhydromevalonate 5-phosphate <=> Isopentenyl phosphate + CO2 (R12895, EC 4.1.1.126). Catalysed by flavin prenyltransferase: VIBHAR_00787.
* 1-Hydroxy-2-methyl-2-butenyl 4-diphosphate => Dimethylallyl diphosphate. Dimethylallyl diphosphate + 2 Oxidized ferredoxin + H2O <=> 1-Hydroxy-2-methyl-2-butenyl 4-diphosphate + 2 Reduced ferredoxin + 2 H+ (R08210, EC 1.17.7.4). Catalysed by 4-hydroxy-3-methylbut-2-en-1-yl diphosphate reductase: VIBHAR_00983.
* trans,trans-Farnesyl diphosphate => di-trans,poly-cis-Undecaprenyl diphosphate. trans,trans-Farnesyl diphosphate + 8 Isopentenyl diphosphate <=> di-trans,poly-cis-Undecaprenyl diphosphate + 8 Diphosphate (R06447, EC 2.5.1.31). Catalysed by undecaprenyl diphosphate synthase: VIBHAR_03233.
* trans,trans-Farnesyl diphosphate => all-trans-Octaprenyl diphosphate. trans,trans-Farnesyl diphosphate + 5 Isopentenyl diphosphate <=> all-trans-Octaprenyl diphosphate + 5 Diphosphate (R09248, EC 2.5.1.90). Catalysed by octaprenyl-diphosphate synthase: VIBHAR_00798.

Modules complete in this genome
* C10-C20 isoprenoid biosynthesis, bacteria (M00364)
* C10-C20 isoprenoid biosynthesis, archaea (M00365)
* C5 isoprenoid biosynthesis, non-mevalonate pathway (M00096)
